GMP biosynthesis in Cryobacterium suzukii

Class: Purine metabolism. Proteins placed by automatic annotation (unreviewed entries).

Sub-pathway: GMP from XMP (L-Gln route)
Step 1 of 1: GMP synthase (glutamine-hydrolyzing) (EC 6.3.5.2). Genes: guaA (E3T39_09650, A0A4R9AEX4)
  XMP + L-glutamine + ATP + H2O = GMP + L-glutamate + AMP + diphosphate + 2 H(+) [RHEA:11680]
